AGORA2 Bacteroidetes bacterium oral taxon 272 str F0290: Thiamine metabolism
Organism: Bacteroidetes bacterium oral taxon 272 str F0290
4 reactions and 3 genes.

reaction | equation | compartment | EC | gene rule | PMID
HMPK1: hydroxymethylpyrimidine kinase (ATP) | 4-Amino-5-hydroxymethyl-2-methylpyrimidine + ATP → 4-Amino-2-methyl-5-phosphomethylpyrimidine + ADP + H+ | cytosol | 2.7.1.49 | HMPREF9012_RS09445 | -
PMPK: phosphomethylpyrimidine kinase | 4-Amino-2-methyl-5-phosphomethylpyrimidine + ATP → 2-Methyl-4-amino-5-hydroxymethylpyrimidine diphosphate + ADP | cytosol | 2.7.4.7 | HMPREF9012_RS09445 | -
TMDPK: Thiamin Pyrophosphokinase (Ec 2.7.6.2) | ATP + Thiamin → AMP + H+ + Thiamine diphosphate | cytosol | 2.7.6.2 | HMPREF9012_RS06005 | -
TMPK: thiamine-phosphate kinase | ATP + Thiamin monophosphate → ADP + Thiamine diphosphate | cytosol | 2.7.4.16 | HMPREF9012_RS00435 | -